L-isoleucine biosynthesis in Gottschalkia purinilytica

Class: Amino-acid biosynthesis. Proteins placed by automatic annotation (unreviewed entries).

Sub-pathway: 2-oxobutanoate from L-threonine
Step 1 of 1: threonine ammonia-lyase (EC 4.3.1.19). Genes: tdcB (CLPU_8c00770, A0A0L0WA57)
  L-threonine = 2-oxobutanoate + NH4(+) [RHEA:22108]

Sub-pathway: 2-oxobutanoate from pyruvate
Step 1 of 3: (R)-citramalate synthase (EC 2.3.3.21). Genes: CLPU_1c01440 (A0A0L0WEU1)
  pyruvate + acetyl-CoA + H2O = (3R)-citramalate + CoA + H(+) [RHEA:19045]

Sub-pathway: L-isoleucine from 2-oxobutanoate
Step 1 of 4: acetolactate synthase (EC 2.2.1.6). Genes: ilvB1 (CLPU_1c01630, A0A0L0WEU2), ilvH (CLPU_1c01620, A0A0L0WEU3), ilvB (CLPU_1c01410, A0A0L0WEW9)
  2 pyruvate + H(+) = (2S)-2-acetolactate + CO2 [RHEA:25249]
Step 2 of 4: ketol-acid reductoisomerase (NADP(+)) (EC 1.1.1.86); ketol-acid reductoisomerase [NAD(P)(+)] (EC 1.1.1.383). Genes: ilvC (CLPU_1c01430, A0A0L0WES7)
  (2R)-2,3-dihydroxy-3-methylbutanoate + NADP(+) = (2S)-2-acetolactate + NADPH + H(+) [RHEA:22068]
  (2R,3R)-2,3-dihydroxy-3-methylpentanoate + NADP(+) = (S)-2-ethyl-2-hydroxy-3-oxobutanoate + NADPH + H(+) [RHEA:13493]
Step 3 of 4: dihydroxy-acid dehydratase (EC 4.2.1.9). Genes: ilvD (CLPU_1c01420, A0A0L0WES9)
  (2R)-2,3-dihydroxy-3-methylbutanoate = 3-methyl-2-oxobutanoate + H2O [RHEA:24809]
  (2R,3R)-2,3-dihydroxy-3-methylpentanoate = (S)-3-methyl-2-oxopentanoate + H2O [RHEA:27694]
Step 4 of 4: branched-chain-amino-acid transaminase (EC 2.6.1.42). Genes: ilvE (CLPU_5c01970, A0A0L0WBV7)
  L-isoleucine + 2-oxoglutarate = (S)-3-methyl-2-oxopentanoate + L-glutamate [RHEA:24801]
  L-leucine + 2-oxoglutarate = 4-methyl-2-oxopentanoate + L-glutamate [RHEA:18321]
  L-valine + 2-oxoglutarate = 3-methyl-2-oxobutanoate + L-glutamate [RHEA:24813]
